Organism: Dioscorea dumetorum
Source: MapMan bin assignment (PLAZA 5.0)

Genes assigned to this bin (12):
DDU256G0010, DDU273G0070, DDU324G0025, DDU469G0015, DDU469G0109, DDU469G0238, DDU500G0233, DDU521G0143, DDU655G0006, DDU743G0258, DDU823G0008, DDU874G0008

MapMan bin: Protein modification > phosphorylation > TKL protein kinase superfamily > protein kinase (LRR-VII)
Identifier: 18.4.1.7
Parent bin: Protein modification > phosphorylation > TKL protein kinase superfamily
